Organism: Homo sapiens

Components:
PSG1 (Pregnancy-specific beta-1-glycoprotein 1, UniProt P11464)
CELSR3 (Cadherin EGF LAG seven-pass G-type receptor 3, UniProt Q9NYQ7)

hu.MAP: huMAP3_03659.1
Evidence: machine learning method evidence used in automatic assertion (ECO:0008004)

Complex: Predicted complex CELSR3-PSG1
Complex Portal accession: CPX-12410